Organism: Microvirga brassicacearum. Proteins placed by automatic annotation (unreviewed entries).

Sub-pathway: L-homocysteine from S-adenosyl-L-homocysteine
Step 1 of 1: adenosylhomocysteinase (EC 3.13.2.1). Genes: ahcY (FEZ63_05195, A0A5N3PF76)
  S-adenosyl-L-homocysteine + H2O = L-homocysteine + adenosine [RHEA:21708]

Pathway: L-homocysteine biosynthesis (amino-acid biosynthesis) in Microvirga brassicacearum.
